Tetrahydrofolate biosynthesis in Sulfitobacter undariae

Class: Cofactor biosynthesis. Proteins placed by automatic annotation (unreviewed entries).

Sub-pathway: 7,8-dihydrofolate from 2-amino-4-hydroxy-6-hydroxymethyl-7,8-dihydropteridine diphosphate and 4-aminobenzoate
Step 1 of 2: dihydropteroate synthase (EC 2.5.1.15). Genes: GGR95_000644 (A0A7W6E1L2)
  (7,8-dihydropterin-6-yl)methyl diphosphate + 4-aminobenzoate = 7,8-dihydropteroate + diphosphate [RHEA:19949]
Step 2 of 2: tetrahydrofolate synthase (EC 6.3.2.17); dihydrofolate synthase (EC 6.3.2.12). Genes: GGR95_001931 (A0A7W6E6C0)
  (6S)-5,6,7,8-tetrahydrofolyl-(gamma-L-Glu)(n) + L-glutamate + ATP = (6S)-5,6,7,8-tetrahydrofolyl-(gamma-L-Glu)(n+1) + ADP + phosphate + H(+) [RHEA:10580]
  7,8-dihydropteroate + L-glutamate + ATP = 7,8-dihydrofolate + ADP + phosphate + H(+) [RHEA:23584]
  (6R)-5,10-methylenetetrahydrofolyl-(gamma-L-Glu)(n) + L-glutamate + ATP = (6R)-5,10-methylenetetrahydrofolyl-(gamma-L-Glu)(n+1) + ADP + phosphate + H(+) [RHEA:51912]
  10-formyltetrahydrofolyl-(gamma-L-Glu)(n) + L-glutamate + ATP = 10-formyltetrahydrofolyl-(gamma-L-Glu)(n+1) + ADP + phosphate + H(+) [RHEA:51904]

Not placed at a step:
Other members. Genes: GGR95_000265 (A0A7W6E0T9)
